# Coenzyme metabolism > FMN/FAD biosynthesis > FAD pyrophosphatase

Organism: Cardamine hirsuta
Source: MapMan bin assignment (PLAZA 5.0)

Genes assigned to this bin (1):
- CARHR137150

Identifier: 7.10.12
Parent bin: Coenzyme metabolism > FMN/FAD biosynthesis
